Organism: Gilvimarinus DA14, genome GCF_024204685.1 (Gammaproteobacteria); 2 of 4 orthologous groups of one pathway present.

- FhaC, Two-partner (type Vb) secretion system  protein, HlyB/FhaC/ShlB/HecB family (COG2831): NHM04_RS11170 (WP_254263876.1, 576 aa), NHM04_RS12400 (WP_254264102.1, 568 aa), NHM04_RS16510 (WP_254264851.1, 565 aa)
- TamB, Autotransporter translocation and assembly protein TamB (COG2911): NHM04_RS13765 (WP_254264337.1, 1175 aa)
Not found in this genome: Hia (COG5295), EstA (COG5571)

Pathway or system: Type V secretion system.
